One subsystem of Gemmobacter-aquarius (paromita98/RECONSTRUCTION-OF-GENOME-SCALE-METABOLIC-MODEL), a genome-scale metabolic model of Paragemmobacter aquarius: 4 reactions and 1 gene.

reaction | equation | compartment | EC | gene rule | PMID
(R)-4'-Phosphopantothenate:L-cysteine ligase | CTP + L-Cysteine + 4-phosphopantothenate => PPi + 2 H+ + CMP + (R)-4'-Phosphopantothenoyl-L-cysteine | cytosol | 6.3.2.5 | NZ_CP028918_1_3260851_3262029 | -
N-[(R)-4'-Phosphopantothenoyl]-L-cysteine carboxy-lyase | H+ + (R)-4'-Phosphopantothenoyl-L-cysteine => CO2 + Phosphopantetheine | cytosol | 4.1.1.36 | NZ_CP028918_1_3260851_3262029 | -
ATP:pantetheine-4'-phosphate adenylyltransferase | ATP + Phosphopantetheine <=> PPi + Dephospho-CoA | cytosol | 2.7.7.3 | - | -
(R)-4'-Phosphopantothenate:L-cysteine ligase | ATP + L-Cysteine + 4-phosphopantothenate => PPi + 2 H+ + AMP + (R)-4'-Phosphopantothenoyl-L-cysteine | cytosol | 6.3.2.5 | NZ_CP028918_1_3260851_3262029 | -

Subsystem: coenzyme A biosynthesis III (archaea)